One subsystem of KBase model GCF_000007345.1, a genome-scale metabolic model of Methanosarcina acetivorans C2A: 13 reactions and 6 genes.
The model file names no subsystems; reactions are grouped by the subsystem or pathway that their identifiers have in BiGG, VMH, KEGG or MetaCyc, so a group may be only a fragment of its pathway.

1. biotin-carboxyl-carrier-protein:carbon-dioxide ligase (ADP-forming), EC 6.3.4.14
   ATP + H2CO3 + Holo-[carboxylase] ⇌ ADP + Phosphate + H+ + Carboxybiotin-carboxyl-carrier protein  (cytosol)
   Genes: MA_RS03550
   KEGG R04385

2. (3R)-3-Hydroxypalmitoyl-[acyl-carrier-protein]:NADP+ oxidoreductase, EC 1.1.1.100, 2.3.1.85, 2.3.1.86
   NADP + R-3-hydroxypalmitoyl-acyl-carrierprotein- ⇌ NADPH + 3-oxohexadecanoyl-acp  (cytosol)
   Genes: MA_RS14025 and MA_RS14020
   KEGG R04543

3. (3R)-3-Hydroxydodecanoyl-[acyl-carrier-protein]:NADP+ oxidoreductase, EC 1.1.1.100, 2.3.1.85, 2.3.1.86
   NADP + D-3-Hydroxydodecanoyl-[acp] ⇌ NADPH + 3-oxododecanoyl-acp  (cytosol)
   Genes: MA_RS14025 and MA_RS14020
   KEGG R04964

4. (3R)-3-Hydroxydecanoyl-[acyl-carrier-protein]:NADP+ oxidoreductase, EC 1.1.1.100, 2.3.1.85, 2.3.1.86
   NADP + (R)-3-Hydroxydecanoyl-[acyl-carrier protein] ⇌ NADPH + H+ + 3-oxodecanoyl-acp  (cytosol)
   Genes: MA_RS14025 and MA_RS14020
   KEGG R04534

5. (3R)-3-Hydroxyhexanoyl-[acyl-carrier-protein]:NADP+ oxidoreductase, EC 1.1.1.100, 2.3.1.85, 2.3.1.86
   NADP + D-3-Hydroxyhexanoyl-[acp] ⇌ NADPH + 3-Oxohexanoyl-[acp]  (cytosol)
   Genes: MA_RS14025 and MA_RS14020
   KEGG R04953

6. fatty-acid--CoA ligase (hexadecenoate), peroxisomal
   ATP + CoA + hexadecenoate → PPi + AMP + Hexadecenoyl-CoA  (cytosol)
   Genes: MA_RS07380 and MA_RS19370 and MA_RS05365

7. (3R)-3-Hydroxybutanoyl-[acyl-carrier protein]:NADP+ oxidoreductase, EC 1.1.1.100, 2.3.1.85, 2.3.1.86
   NADP + (R)-3-Hydroxybutanoyl-[acyl-carrier protein] ⇌ NADPH + Acetoacetyl-ACP  (cytosol)
   Genes: MA_RS14025 and MA_RS14020
   KEGG R04533

8. FabH, EC 2.3.1.180
   CoA + CO2 + Acetoacetyl-ACP → Acetyl-CoA + Malonyl-acyl-carrierprotein-  (cytosol)

9. Palmitate:CoA ligase (AMP-forming), EC 6.2.1.3
   ATP + CoA + Palmitate → PPi + AMP + H+ + Palmitoyl-CoA  (cytosol)
   Genes: MA_RS07380 and MA_RS05365 and MA_RS19370
   KEGG R01280

10. (3R)-3-Hydroxytetradecanoyl-[acyl-carrier-protein]:NADP+ oxidoreductase, EC 1.1.1.100, 2.3.1.85, 2.3.1.86
   NADP + HMA ⇌ NADPH + 3-oxotetradecanoyl-acp  (cytosol)
   Genes: MA_RS14025 and MA_RS14020
   KEGG R04566

11. (3R)-3-Hydroxyoctanoyl-[acyl-carrier-protein]:NADP+ oxidoreductase, EC 1.1.1.100, 2.3.1.85, 2.3.1.86
   NADP + (R)-3-Hydroxyoctanoyl-[acyl-carrier protein] ⇌ NADPH + H+ + 3-oxooctanoyl-acp  (cytosol)
   Genes: MA_RS14025 and MA_RS14020
   KEGG R04536

12. Myristicoyl-CoA desaturase (n-C14:0CoA -> n-C14:1CoA)
   2 H2O + NADP + Tetradecenoyl-CoA → NADPH + O2 + 2 H+ + Myristoyl-CoA  (cytosol)

13. fatty-acyl-ACP synthase (n-C14:0ACP), mitochondrial
   H2O + 2 NADP + CO2 + Myristoyl-ACP + ACP → 2 NADPH + 2 H+ + Dodecanoyl-ACP + Malonyl-acyl-carrierprotein-  (cytosol)

Genes: MA_RS03550, MA_RS14025, MA_RS14020, MA_RS07380, MA_RS19370, MA_RS05365

Subsystem: Fatty acid biosynthesis